Alternate Carbon Metabolism in Legionella massiliensis LegA
Subsystem of EMBL GEMs Legionella massiliensis LegA, a genome-scale metabolic model of Legionella massiliensis LegA. It holds 49 reactions and 49 genes.
The model file names no subsystems; reactions are grouped by the subsystem or pathway that their identifiers have in BiGG, VMH, KEGG or MetaCyc, so a group may be only a fragment of its pathway.

1. 3-hydroxycinnamate hydroxylase, EC 1.14.13.127
   3-hydroxycinnamic acid + H+ + NADH + O2 => 2,3-dihydroxicinnamic acid + H2O + NAD+  (cytosol)
   Genes: WP_043873063.1

2. 2,3-dihydroxycinnamate 1,2-dioxygenase, EC 1.13.11.16
   2,3-dihydroxicinnamic acid + O2 => H+ + 2-hydroxy-6-ketononatrienedioate  (cytosol)

3. 2-hydroxy-6-ketononotrienedioate hydrolase, EC 3.7.1.14
   H2O + 2-hydroxy-6-ketononatrienedioate => Fumarate + H+ + 2-Oxopent-4-enoate  (cytosol)

4. 2-oxopent-4-enoate hydratase, EC 4.2.1.80
   H2O + 2-Oxopent-4-enoate => 4-Hydroxy-2-oxopentanoate  (cytosol)

5. 4-hydroxy-2-oxopentanoate aldolase, EC 4.1.3.39
   4-Hydroxy-2-oxopentanoate => Acetaldehyde + Pyruvate  (cytosol)
   Genes: WP_043873070.1

6. Aldehyde dehydrogenase (acetaldehyde, NAD), EC 1.2.1.5
   Acetaldehyde + H2O + NAD+ => Acetate + 2 H+ + NADH  (cytosol)
   Genes: WP_043874869.1

7. Methylisocitrate lyase, EC 4.1.3.30
   Methylisocitrate <=> Pyruvate + Succinate  (cytosol)
   Genes: WP_043872990.1 or WP_044012501.1

8. Propanoyl-CoA: succinate CoA-transferase, EC 2.8.3.1
   Propanoyl-CoA + Succinate => Propionate (n-C3:0) + Succinyl-CoA  (cytosol)
   Genes: WP_043874048.1

9. Acetate-CoA ligase (ADP-forming), EC 6.2.1.13
   ATP + CoA + Propionate (n-C3:0) => ADP + Phosphate + Propanoyl-CoA  (cytosol)
   Genes: WP_043872641.1

10. 2-methylcitrate synthase, EC 2.3.3.5
   H2O + Oxaloacetate + Propanoyl-CoA => 2-Methylcitrate + CoA + H+  (cytosol)
   Genes: WP_044012502.1

11. 2-methylcitrate dehydratase, EC 4.2.1.79
   2-Methylcitrate => Cis-2-Methylaconitate + H2O  (cytosol)
   Genes: WP_044012503.1

12. 2-methylisocitrate dehydratase, EC 4.2.1.99
   Cis-2-Methylaconitate + H2O <=> Methylisocitrate  (cytosol)
   Genes: WP_044012261.1 or WP_044012382.1

13. Phosphate acetyltransferase, EC 2.3.1.8
   Phosphate + Propanoyl-CoA => CoA + Propanoyl phosphate  (cytosol)
   Genes: WP_043874824.1

14. Propionate kinase, EC 2.7.2.15
   ADP + Propanoyl phosphate <=> ATP + Propionate (n-C3:0)  (cytosol)
   Genes: WP_043874823.1

15. Methylmalonyl-CoA mutase, EC 5.4.99.2
   Succinyl-CoA => (R)-Methylmalonyl-CoA  (cytosol)

16. Methylmalonyl-CoA epimerase, EC 5.1.99.1
   (R)-Methylmalonyl-CoA <=> (S)-Methylmalonyl-CoA  (cytosol)
   Genes: WP_043872945.1

17. Methylmalonyl-CoA decarboxylase, EC 4.1.1.9
   H+ + (S)-Methylmalonyl-CoA => CO2 + Propanoyl-CoA  (cytosol)
   Genes: WP_043873815.1

18. Arabinose-5-phosphate isomerase, EC 5.3.1.13
   D-Ribulose 5-phosphate <=> D-Arabinose 5-phosphate  (cytosol)
   Genes: WP_044011814.1

19. N-acetylmuramate 6-phosphate hydrolase, EC 4.2.1.126
   N-acetylmuramate 6-phosphate + H2O => N-Acetyl-D-glucosamine 6-phosphate + D-Lactate  (cytosol)

20. Alcohol dehydrogenase (glycerol), EC 1.1.1.72
   D-Glyceraldehyde + H+ + NADH <=> Glycerol + NAD+  (cytosol)
   Genes: WP_043873322.1

21. Glycerol kinase, EC 2.7.1.30
   ATP + Glycerol => ADP + Glycerol 3-phosphate + H+  (cytosol)
   Genes: WP_044012316.1

22. Glycerol-3-phosphate dehydrogenase (NADP), EC 1.1.1.94
   Glycerol 3-phosphate + NADP+ <=> Dihydroxyacetone phosphate + H+ + NADPH  (cytosol)
   Genes: WP_043873307.1

23. L-fucose isomerase, EC 5.3.1.3
   D Arabinose <=> D-Ribulose  (cytosol)
   Genes: WP_044011663.1

24. L-arabinose isomerase, EC 5.3.1.4
   L-Arabinose <=> L-Ribulose  (cytosol)

25. L-ribulokinase (L-ribulose), EC 2.7.1.16
   ATP + L-Ribulose => ADP + H+ + L-Ribulose 5-phosphate  (cytosol)

26. L-ribulose-phosphate 4-epimerase, EC 5.1.3.4
   L-Ribulose 5-phosphate <=> D-Xylulose 5-phosphate  (cytosol)
   Genes: WP_044012814.1

27. 3,5-cyclic-nucleotide phosphodiesterase
   H2O + Cyclic diguanosine monophosphate => H+ + 5-Phosphoguanylyl(3->5)guanosine  (cytosol)
   Genes: WP_043872541.1 or WP_043872848.1 or WP_043874440.1 or WP_043874660.1 or WP_043874835.1 or WP_044012660.1 or WP_052403055.1

28. Cytidine hydrolase, EC 3.2.2.8
   Cytidine + H2O => Cytosine + D-Ribose  (cytosol)
   Genes: WP_043873910.1

29. Ribokinase, EC 2.7.1.15
   ATP + D-Ribose => ADP + H+ + Alpha-D-Ribose 5-phosphate  (cytosol)
   Genes: WP_081935146.1

30. Phosphopentomutase, EC 5.4.2, 5.4.2.2, 5.4.2.7
   Alpha-D-Ribose 1-phosphate <=> Alpha-D-Ribose 5-phosphate  (cytosol)
   Genes: WP_043872425.1

31. Fatty acid oxidation (Butanoyl-CoA )
   Butanoyl-CoA + FAD + H2O + NAD+ => Acetoacetyl-CoA + FADH2 + H+ + NADH  (cytosol)
   Genes: WP_043874764.1 and WP_044012227.1

32. Formyl-CoA Transferase, EC 2.8.3.16
   Formyl-CoA + Oxalate <=> Formate + Oxalyl-CoA  (cytosol)
   Genes: WP_043873911.1

33. Glycerol-2-phosphate phosphatase, EC 3.1.3.19
   Glycerol 2-phosphate + H2O => Glycerol + Phosphate  (cytosol)
   Genes: WP_044011741.1

34. Galactokinase, EC 2.7.1.6
   ATP + D-Galactose <=> ADP + Alpha-D-Galactose 1-phosphate + H+  (cytosol)

35. UDPglucose--hexose-1-phosphate uridylyltransferase, EC 2.7.7.12
   Alpha-D-Galactose 1-phosphate + UDPglucose <=> D-Glucose 1-phosphate + UDPgalactose  (cytosol)

36. Phosphoglucomutase, EC 5.4.2.5
   D-Glucose 1-phosphate <=> D-Glucose 6-phosphate  (cytosol)
   Genes: WP_043872734.1

37. UDPglucose 4-epimerase, EC 5.1.3.2
   UDPglucose <=> UDPgalactose  (cytosol)
   Genes: WP_043872809.1 or WP_043873670.1 or WP_043874101.1 or WP_043874495.1 or WP_044011999.1

38. Aldose-1-epimerase, EC 5.1.3.3
   Beta D-Galactose => D-Galactose  (periplasm)
   Genes: WP_044012622.1

39. Hydroxypyruvate reductase (NADH), EC 1.1.1.81
   H+ + Hydroxypyruvate + NADH => (R)-Glycerate + NAD+  (cytosol)
   Genes: WP_052403225.1

40. Ketoinositol reductase
   Myo-Inositol + NADP+ <=> H+ + NADPH + 2-Inosose  (cytosol)
   Genes: WP_043873938.1

41. Lactaldehyde dehydrogenase, EC 1.2.1.22
   H2O + L-Lactaldehyde + NAD+ => 2 H+ + L-Lactate + NADH  (cytosol)
   Genes: WP_043873322.1

42. Lacaldehyde reductase (S-propane-1,2-diol forming), EC 1.1.1.77
   H+ + L-Lactaldehyde + NADH <=> (S)-Propane-1,2-diol + NAD+  (cytosol)

43. Phosphoglycolate phosphatase, EC 3.1.3.18
   2-Phosphoglycolate + H2O => Glycolate + Phosphate  (cytosol)
   Genes: WP_043872471.1 or WP_043873305.1

44. Phosphomannomutase, EC 5.4.2.8
   D-Mannose 1-phosphate <=> D-Mannose 6-phosphate  (cytosol)
   Genes: WP_043874328.1

45. Mannose-6-phosphate isomerase, EC 5.3.1.8
   D-Mannose 6-phosphate <=> D-Fructose 6-phosphate  (cytosol)
   Genes: WP_081934945.1

46. Phosphopentomutase 2 (deoxyribose), EC 5.4.2.7
   2-Deoxy-D-ribose 1-phosphate <=> 2-Deoxy-D-ribose 5-phosphate  (cytosol)
   Genes: WP_043872425.1

47. Deoxyribose-phosphate aldolase, EC 4.1.2.4
   2-Deoxy-D-ribose 5-phosphate => Acetaldehyde + Glyceraldehyde 3-phosphate  (cytosol)
   Genes: WP_081935194.1

48. Uridine hydrolase, EC 3.2.2.3
   H2O + Uridine => D-Ribose + Uracil  (cytosol)
   Genes: WP_043873910.1

49. 3-methyl-2-oxopentanoate dehydrogenase (ferredoxin)
   (S)-3-Methyl-2-oxopentanoate + CoA + Ferredoxin (oxidized form 4:2) <=> CO2 + H+ + 2-Methylbutanoyl-CoA + Ferredoxin (reduced form 4:2)  (cytosol)